EMBL GEMs Pseudomonas pachastrellae JCM 12285: NAD Metabolism
Organism: Pseudomonas pachastrellae JCM 12285
4 reactions and 2 genes.
The model file names no subsystems; reactions are grouped by the subsystem or pathway that their identifiers have in BiGG, VMH, KEGG or MetaCyc, so a group may be only a fragment of its pathway.

1. Nicotinate-mononucleotide adenylyltransferase, EC 6.3.5.1
   ATP + Deamino-NAD+ + L-Glutamine + H2O -> AMP + L-Glutamate + H+ + NAD+ + Diphosphate  (cytosol)
   Genes: BM116_RS10870 [WP_083725392_1]

2. Nicotinamide ribonucleotide phosphohydrolase, EC 3.1.3.5
   H2O + NMN -> Phosphate + N Ribosylnicotinamide C11H15N2O5  (cytosol)
   Genes: BM116_RS09680 [WP_083724291_1]

3. Nucleotide phosphatase, EC 2.4.2.1
   H+ + Nicotinate + Alpha-D-Ribose 1-phosphate -> Phosphate + Nicotinate D-ribonucleoside  (cytosol)

4. Nicotinate D-ribonucleotide synthase (ATP), EC 2.7.1.173
   ATP + Nicotinate D-ribonucleoside -> ADP + H+ + Nicotinate D-ribonucleotide  (cytosol)
   Genes: BM116_RS09680 [WP_083724291_1]